Organism: Oropetium thomaeum
Source: MapMan bin assignment (PLAZA 5.0)

Regulatory protein (2):
Ot_Chr1_g18295, Ot_Chr2_g15627

MapMan bin: Cell cycle organisation > mitosis and meiosis > sister chromatid separation > meiosis II spindle orientation
Identifier: 13.3.4.6
Parent bin: Cell cycle organisation > mitosis and meiosis > sister chromatid separation
Child terms with annotated genes: Cell cycle organisation > mitosis and meiosis > sister chromatid separation > meiosis II spindle orientation > regulatory protein (JASON) (2)
